Organism: Mus musculus (translated from human by orthology)
Evidence: text mining, prediction, high-throughput screens or automatic expansion of pathway diagrams; not curated as such by hand

Text-mined or predicted regulation:
1. Maf (Transcription factor Maf) induces transcription of [this gene product] [ExTRI; PMID 11747370, 12149651]
2. Mafb (Transcription factor MafB) induces transcription of [this gene product] [ExTRI; PMID 19332055]
3. Myb induces transcription of [this gene product] [ExTRI; PMID 2233716]
4. Ncor2 induces transcription of [this gene product] [ExTRI; PMID 17383980]
5. Tbp (TATA-box-binding protein) induces transcription of [this gene product] [ExTRI; PMID 17919657]
6. Tcf12 (Transcription factor 12) induces transcription of [this gene product] [ExTRI; PMID 22285863]
7. Tfcp2 (Alpha-globin transcription factor CP2) induces transcription of [this gene product] [ExTRI; PMID 15304345]
8. Transcription factors without a cited paper, each regulates transcription of [this gene product]: Adnp, Atf1, Creb3, E2f5, Gata1, Irf2, Klf1, Klf13, Mynn, Neurod1, Nfe2, Nfe2l1, Nfe2l2, Smad1, Sox6, Zfp110, Zfp369, Zfp384 [ReMap, DoRothEA confidence D]; Bach1, Ctcf, Egr1, Ets1, Fos, Foxp1, Mitf, Tal1, Tfap2c, Znf263 [PAZAR, DoRothEA confidence D]; Nrf1 [ENCODE-proximal]; Usf2 [ARACNe-GTEx, ReMap, DoRothEA confidence C]

Target: Nprl3
Identifier: Q8VIJ8
Protein name: GATOR1 complex protein NPRL3